MapMan bin: Photosynthesis > photophosphorylation > chlororespiration
Species: Actinidia chinensis
Database: MapMan bin assignment (PLAZA 5.0)
Identifier: 1.1.8
Parent bin: Photosynthesis > photophosphorylation
Child terms with annotated genes: Photosynthesis > photophosphorylation > chlororespiration > NADH dehydrogenase-like (NDH) complex (38); Photosynthesis > photophosphorylation > chlororespiration > non-heme diiron quinol oxidase (PTOX) (1)

Photosynthesis > photophosphorylation > chlororespiration > NADH dehydrogenase-like (NDH) complex (38):
Actinidia22464, Actinidia27316, Actinidia20439, Actinidia36647, Actinidia22086, Actinidia21919, Actinidia20077, Actinidia04879, Actinidia25694, Actinidia10703, Actinidia16236, Actinidia18248, Actinidia24054, Actinidia36649, Actinidia30622, Actinidia25480, Actinidia17585, Actinidia40098, Actinidia11813, Actinidia34080, Actinidia30555, Actinidia21697, Actinidia23138, Actinidia39144, Actinidia34510,
Actinidia12373, Actinidia22399, Actinidia23827, Actinidia29416, Actinidia31910, Actinidia04816, Actinidia34349, Actinidia30556, Actinidia15209, Actinidia30178, Actinidia32894, Actinidia10887, Actinidia34334

Photosynthesis > photophosphorylation > chlororespiration > non-heme diiron quinol oxidase (PTOX) (1):
Actinidia26877
